A KEGG organism pathway
Organism: Moraxella canis (Prokaryotes > Bacteria > other Gammaproteobacteria > Moraxella)
Genes are placed on KEGG's reference pathway by orthology. The organism may not use every step.
Only part of this genome's gene assignments is listed here.

## Interactions and regulation (reference wiring, genes placed by orthology)
- Key: -> activation, -| inhibition, => induced expression, =| repressed expression, --- binding, -+- dissociation, ..> indirect effect, -/- lost interaction, ... state change.
- tusD -> U0021_01145 [tusE]
- U0021_01145 [tusE] -> mnmA (binding/association)

## Genes
- mnmA (U0021_08045): tRNA-uridine 2-sulfurtransferase [K00566; EC 2.8.1.13]
- thiI (U0021_08820): tRNA uracil 4-sulfurtransferase [K03151; EC 2.8.1.4]
- thiS (U0021_07720): sulfur carrier protein [K03154]
- moaC (U0021_09265): cyclic pyranopterin monophosphate synthase [K03637; EC 4.6.1.17]
- moaB (U0021_09275): molybdopterin adenylyltransferase [K03638; EC 2.7.7.75]
- moaA (U0021_09285): GTP 3',8-cyclase [K03639; EC 4.1.99.22]
- tusD (U0021_01135): tRNA 2-thiouridine synthesizing protein D [K07235; EC 2.8.1.-]
- U0021_01145: TusE/DsrC/DsvC family sulfur relay protein [K11179; EC 2.8.1.-]

This pathway is Sulfur relay system - Moraxella canis.
KEGG pathway mcah04122
Class: Genetic Information Processing > Folding, sorting and degradation

Ubiquitin and ubiquitin-like proteins (Ubls) are signalling messengers that control many cellular functions, such as cell proliferation, apoptosis, and DNA repair. It is suggested that Ub-protein modification evolved from prokaryotic sulfurtransfer systems. Molybdenum cofactor (Moco) and thiamin are sulfur-containing cofactors whose biosynthesis includes a key sulfur transfer step that uses unique sulfur carrier proteins, MoaD and ThiS. Ubiquitin, MoaD, and ThiS are all structurally related proteins whose C-termini are activated through adenylation by homologous E1-like enzymes. s2T biosynthesis may share similar chemistry with Moco and thiamin synthesis. In Saccharomyces cerevisiae, Urm1 and Uba4 function as part of a ubl protein conjugation system, though they have sequence homology to bacterial sulfur-transfer enzymes and the ability to function in sulfur transfer.
